Siroheme biosynthesis in Hymenobacter gelipurpurascens

Class: Porphyrin-containing compound metabolism. Proteins placed by automatic annotation (unreviewed entries).

Sub-pathway: sirohydrochlorin from precorrin-2
Step 1 of 1: precorrin-2 dehydrogenase (EC 1.3.1.76). Genes: SAMN06265337_1340 (A0A212TI12)
  precorrin-2 + NAD(+) = sirohydrochlorin + NADH + 2 H(+) [RHEA:15613]
